Selenocysteinyl-tRNA(Sec) biosynthesis in Thauera linaloolentis 47Lol = DSM 12138

Class: Aminoacyl-tRNA biosynthesis. Proteins placed by automatic annotation (unreviewed entries).

Sub-pathway: L-seryl-tRNA(Sec) from L-serine and tRNA(Sec)
Step 1 of 1: serine--tRNA ligase (EC 6.1.1.11). Genes: serS (C666_03485, N6ZD27)
  tRNA(Ser) + L-serine + ATP = L-seryl-tRNA(Ser) + AMP + diphosphate + H(+) [RHEA:12292]
  tRNA(Sec) + L-serine + ATP = L-seryl-tRNA(Sec) + AMP + diphosphate + H(+) [RHEA:42580]

Sub-pathway: selenocysteinyl-tRNA(Sec) from L-seryl-tRNA(Sec) (bacterial route)
Step 1 of 1: L-seryl-tRNA(Sec) selenium transferase (EC 2.9.1.1). Genes: selA (C666_13110, N6XXD6)
  L-seryl-tRNA(Sec) + selenophosphate + H(+) = L-selenocysteinyl-tRNA(Sec) + phosphate [RHEA:22728]
